Target: Kiaa0513
Organism: Mus musculus (translated from human by orthology)
Identifier: Q8R0A7
Protein name: Uncharacterized protein KIAA0513

Regulation collected from pathway and interaction resources:
1. Myc (Myc proto-oncogene protein) inhibits Kiaa0513 [SPIKE; PMID 17093053]
2. Ar (Androgen receptor) regulates transcription of Kiaa0513 [HTRIdb; PMID 20610535]